Biotin biosynthesis in Rhizoctonia solani AG-1 IB

Class: Cofactor biosynthesis. Proteins placed by automatic annotation (unreviewed entries).

Other members. Genes: RSOLAG1IB_00907 (A0A0B7F2S4)
